# External stimuli response > light > red/far red light > phytochrome-mediated agravitropism > regulator (GIL1)

Organism: Zostera marina
Source: MapMan bin assignment (PLAZA 5.0)

Genes assigned to this bin (1):
- Zosma05g18330

Identifier: 26.1.1.8.1
Parent bin: External stimuli response > light > red/far red light > phytochrome-mediated agravitropism
